A KEGG organism pathway
Organism: Peterkaempfera bronchialis (Prokaryotes > Bacteria > Actinomycetota > Peterkaempfera)
Genes are placed on KEGG's reference pathway by orthology. The organism may not use every step.

Reactions:
Dolichyl phosphate D-mannose + [Protein]-L-serine => (Man)1 (Ser/Thr)1. Dolichyl phosphate D-mannose + [Protein]-L-serine <=> Dolichyl phosphate + G13027 (R07620, EC 2.4.1.109). Catalysed by dolichyl-phosphate-mannose-protein mannosyltransferase: C7M71_018655.

This pathway is Mannose type O-glycan biosynthesis - Peterkaempfera bronchialis.
KEGG pathway stri00515
Class: Metabolism > Glycan biosynthesis and metabolism
